Pathway: Histidine metabolism - Streptococcus canis
KEGG pathway scai00340
Organism: Streptococcus canis (Prokaryotes > Bacteria > Bacilli > Streptococcus)
Projected from a reference pathway through KEGG orthologs, so not all of it need apply to this organism.
Class: Metabolism > Amino acid metabolism

## Histidine degradation, histidine => N-formiminoglutamate => glutamate (module M00045, complete in this genome)
Step 1: L-Histidine => Urocanate. L-Histidine <=> Urocanate + Ammonia (R01168, EC 4.3.1.3). Catalysed by histidine ammonia-lyase: hutH (NCTC12191_00723).
Step 2: Urocanate => 4-Imidazolone-5-propanoate. 4-Imidazolone-5-propanoate <=> Urocanate + H2O (R02914, EC 4.2.1.49). Catalysed by urocanate hydratase: hutU (NCTC12191_00729).
Step 3: 4-Imidazolone-5-propanoate => N-Formimino-L-glutamate. 4-Imidazolone-5-propanoate + H2O <=> N-Formimino-L-glutamate (R02288, EC 3.5.2.7). Catalysed by imidazolonepropionase: hutI (NCTC12191_00730).
Step 4: N-Formimino-L-glutamate => N-Formyl-L-glutamate. Reaction R02286. No gene is listed for this step.
Step 5: N-Formyl-L-glutamate => L-Glutamate. Reaction R00525. No gene is listed for this step.
* Alternative to steps 4-5: N-Formimino-L-glutamate => L-Glutamate. N-Formimino-L-glutamate + H2O <=> L-Glutamate + Formamide (R02285, EC 3.5.3.8). Catalysed by formiminoglutamase: hutG (NCTC12191_00722). Alternatively: 5-Formiminotetrahydrofolate + L-Glutamate <=> Tetrahydrofolate + N-Formimino-L-glutamate (R02287, EC 2.1.2.5). Catalysed by glutamate formiminotransferase / 5-formyltetrahydrofolate cyclo-ligase: NCTC12191_00728.

## Modules complete in this genome
* Histidine degradation, histidine => N-formiminoglutamate => glutamate (M00045)
